Path2Models BMID000000140942: Benzoxazinoid biosynthesis
Organism: Ostreococcus tauri
1 reaction and 1 gene.
The model assigns no subsystems; reactions are grouped by the KEGG pathway of their KEGG reaction, so a group may be only a fragment of its pathway. Arrows are two-way because the pipeline did not curate directions.

1. (1S,2R)-1-C-(indol-3-yl)glycerol 3-phosphate D-glyceraldehyde-3-phosphate-lyase (MNXR5141_i), EC 4.1.2.8, 4.2.1.20
   indole + D-glyceraldehyde 3-phosphate <-> (1S,2R)-1-C-(indol-3-yl)glycerol 3-phosphate(2-)  (intracellular)
   Genes: OT_ostta04g00300
   KEGG R02340